Thiamine diphosphate biosynthesis in Spiroplasma syrphidicola EA-1

Class: Cofactor biosynthesis. Proteins placed by automatic annotation (unreviewed entries).

Member: tRNA uracil 4-sulfurtransferase (EC 2.8.1.4). Genes: thiI (SSYRP_v1c07980, R4U6X8)
  [ThiI sulfur-carrier protein]-S-sulfanyl-L-cysteine + a uridine in tRNA + 2 reduced [2Fe-2S]-[ferredoxin] + ATP + H(+) = [ThiI sulfur-carrier protein]-L-cysteine + a 4-thiouridine in tRNA + 2 oxidized [2Fe-2S]-[ferredoxin] + AMP + diphosphate [RHEA:24176]
  [ThiS sulfur-carrier protein]-C-terminal Gly-Gly-AMP + S-sulfanyl-L-cysteinyl-[cysteine desulfurase] + AH2 = [ThiS sulfur-carrier protein]-C-terminal-Gly-aminoethanethioate + L-cysteinyl-[cysteine desulfurase] + A + AMP + 2 H(+) [RHEA:43340]
